Valine, leucine and isoleucine degradation - Acetohalobium arabaticum
KEGG pathway aar00280
Organism: Acetohalobium arabaticum (Prokaryotes > Bacteria > Clostridia > Acetohalobium)
Derived from the reference map by orthology, which does not show that the pathway is active here.
Class: Metabolism > Amino acid metabolism

Reactions
L-Leucine <=> 4-Methyl-2-oxopentanoate. L-Leucine + 2-Oxoglutarate <=> 4-Methyl-2-oxopentanoate + L-Glutamate (R01090, EC 2.6.1.42). Catalysed by branched-chain amino acid aminotransferase: Acear_1067, Acear_2307.
Enzyme N6-(dihydrolipoyl)lysine => Enzyme N6-(lipoyl)lysine. Enzyme N6-(dihydrolipoyl)lysine + NAD+ <=> Enzyme N6-(lipoyl)lysine + NADH + H+ (R07618, EC 1.8.1.4). Catalysed by dihydrolipoyl dehydrogenase: Acear_0640.
Acetyl-CoA <=> Acetoacetyl-CoA. 2 Acetyl-CoA <=> CoA + Acetoacetyl-CoA (R00238, EC 2.3.1.9). Catalysed by acetyl-CoA C-acetyltransferase: Acear_1839.
L-Valine <=> 3-Methyl-2-oxobutanoic acid. L-Valine + 2-Oxoglutarate <=> 3-Methyl-2-oxobutanoic acid + L-Glutamate (R01214, EC 2.6.1.42). Catalysed by branched-chain amino acid aminotransferase: Acear_1067, Acear_2307.
L-Isoleucine <=> (S)-3-Methyl-2-oxopentanoic acid. L-Isoleucine + 2-Oxoglutarate <=> (S)-3-Methyl-2-oxopentanoic acid + L-Glutamate (R02199, EC 2.6.1.42). Catalysed by branched-chain amino acid aminotransferase: Acear_1067, Acear_2307.
